Organism: Oryza nivara

Inferred computationally, by protein orthology, from the curated rice pathway; names of forms and residue numbers follow that pathway's proteins.

Steps (the source gives no order; links and order are inferred where one step's product is used by another):

Reaction 1: Recruitment of DNA2 endonuclease
Inputs: Processive complex:Okazaki fragment:Flap:RPA heterotrimer + ONIVA04G22470
Outputs: Processive complex:Okazaki fragment:Flap:RPA heterotrimer:DNA2
Location: nucleoplasm
Where:
  Processive complex:Okazaki fragment:Flap:RPA heterotrimer = complex of Processive complex:Okazaki fragment:Flap, RPA-C
  Processive complex:Okazaki fragment:Flap = complex of Processive complex:Okazaki fragment, Flap
  Processive complex:Okazaki fragment = complex of Processive complex, Okazaki fragment
  Processive complex = complex of DNA polymerase delta tetramer, RNA primer:DNA primer:origin duplex:PCNA homotrimer
  DNA polymerase delta tetramer = complex of ONIVA11G05720, ONIVA03G01890, ONIVA01G08780, Ghost homologue of POLD4
  RNA primer:DNA primer:origin duplex:PCNA homotrimer = complex of RNA primer:origin duplex:DNA primer, PCNA homotrimer
  RNA primer:origin duplex:DNA primer = complex of DNA primer, RNA primer:origin duplex:DNA polymerase alpha:primase complex
  RNA primer:origin duplex:DNA polymerase alpha:primase complex = complex of RNA primer, origin of replication, DNA polymerase alpha:primase
  DNA polymerase alpha:primase = complex of ONIVA01G43430, ONIVA12G07180, ONIVA07G09380, Ghost homologue of POLA4
  PCNA homotrimer = complex of 3 ONIVA02G38500
  RPA-C = complex of ONIVA01G12120, Ghost homologue of RPA1C, ONIVA05G27240
  Processive complex:Okazaki fragment:Flap:RPA heterotrimer:DNA2 = complex of Processive complex:Okazaki fragment:Flap:RPA heterotrimer, ONIVA04G22470
Leads to: step 2

Reaction 2: Removal of RNA primer and dissociation of RPA and DNA2
Inputs: Processive complex:Okazaki fragment:Flap:RPA heterotrimer:DNA2
Outputs: Processive complex:Okazaki fragment:Remaining flap + RPA-C + ONIVA04G22470 + AMP + CMP + GMP + UMP
Location: nucleoplasm
Where:
  Processive complex:Okazaki fragment:Remaining flap = complex of Okazaki fragment, Remaining Flap, origin of replication, PCNA homotrimer, DNA polymerase delta tetramer
  CMP = cytidine 5'-monophosphate(2-)
  GMP = guanosine 5'-monophosphate(2-)
  UMP = uridine 5'-monophosphate(2-)
Leads to: step 1

Reaction 3: Joining of adjacent Okazaki fragments
Inputs: Okazaki fragment
Outputs: ligated okazaki fragment
Location: nucleoplasm
Catalysed by: ONIVA10G15330, DNA ligase activity (EC 6.5.1)

Members (11): ONIVA01G08780, ONIVA01G12120, ONIVA01G43430, ONIVA02G38500, ONIVA03G01890, ONIVA04G22470, ONIVA05G27240, ONIVA07G09380, ONIVA10G15330, ONIVA11G05720, ONIVA12G07180

Name of the pathway: Maturation
Plant Reactome R-ONI-9675782

Part of: Synthesis of DNA